# Nicotinate and nicotinamide metabolism - Bradyrhizobium amphicarpaeae
KEGG pathway brq00760
Organism: Bradyrhizobium amphicarpaeae (Prokaryotes > Bacteria > Alphaproteobacteria > Bradyrhizobium)
Genes are placed on KEGG's reference pathway by orthology. The organism may not use every step.
Class: Metabolism > Metabolism of cofactors and vitamins

## NAD biosynthesis, aspartate => quinolinate => NAD (module M00115, complete in this genome)
Step 1: L-Aspartate => Iminoaspartate. L-Aspartate + Oxygen <=> Iminoaspartate + Hydrogen peroxide (R00481, EC 1.4.3.16). Catalysed by L-aspartate oxidase: CIT40_07200. Alternatively: L-Aspartate + NAD+ <=> Iminoaspartate + NADH + H+ (R07410, EC 1.4.1.21). Catalysed by aspartate dehydrogenase: CIT40_24670. Alternatively: L-Aspartate + NADP+ <=> Iminoaspartate + NADPH + H+ (R07407, EC 1.4.1.21). Catalysed by aspartate dehydrogenase: CIT40_24670.
Step 2: Iminoaspartate => Quinolinate. Quinolinate + 2 H2O + Orthophosphate <=> Iminoaspartate + Glycerone phosphate (R04292, EC 2.5.1.72). Catalysed by quinolinate synthase: nadA (CIT40_07205).
Step 3: Quinolinate => Nicotinate D-ribonucleotide. Nicotinate D-ribonucleotide + Diphosphate + CO2 <=> Quinolinate + 5-Phospho-alpha-D-ribose 1-diphosphate (R03348, EC 2.4.2.19). Catalysed by nicotinate-nucleotide pyrophosphorylase (carboxylating): nadC (CIT40_07195).
Step 4: Nicotinate D-ribonucleotide <=> Deamino-NAD+. ATP + Nicotinate D-ribonucleotide <=> Diphosphate + Deamino-NAD+ (R03005, EC 2.7.7.18). Catalysed by nicotinate-nucleotide adenylyltransferase: CIT40_00265.
Step 5: Deamino-NAD+ => NAD+. ATP + Deamino-NAD+ + Ammonia <=> AMP + Diphosphate + NAD+ (R00189, EC 6.3.1.5). Catalysed by NAD+ synthase: CIT40_11735. Alternatively: ATP + Deamino-NAD+ + L-Glutamine + H2O <=> AMP + Diphosphate + NAD+ + L-Glutamate (R00257, EC 6.3.5.1). Catalysed by NAD+ synthase (glutamine-hydrolysing): CIT40_15490.

## Nicotinate degradation, nicotinate => fumarate (module M00622, partly present)
Step 1: Nicotinate => 6-Hydroxynicotinate. Nicotinate + H2O + 2 Ferricytochrome <=> 6-Hydroxynicotinate + 2 Ferrocytochrome + 2 H+ (R09473, EC 1.17.2.1). Catalysed by nicotinate dehydrogenase subunit A: CIT40_11905, CIT40_22230; nicotinate dehydrogenase subunit B: CIT40_11900.
Step 2: 6-Hydroxynicotinate => 2,5-Dihydroxypyridine. Reaction R08764. No gene is listed for this step.
Step 3: 2,5-Dihydroxypyridine => N-Formylmaleamic acid. 2,5-Dihydroxypyridine + Oxygen <=> N-Formylmaleamic acid (R09125, EC 1.13.11.9). Catalysed by 2,5-dihydroxypyridine 5,6-dioxygenase: CIT40_22420.
Step 4: N-Formylmaleamic acid => Maleamate. Reaction R09126. No gene is listed for this step.
Step 5: Maleamate => Maleic acid. Reaction R03540. No gene is listed for this step.
Step 6: Maleic acid <=> Fumarate (R01087, EC 5.2.1.1). Catalysed by maleate isomerase: CIT40_11385.

## Further reactions
* Succinate semialdehyde => Succinate. Succinate semialdehyde + NAD+ + H2O <=> Succinate + NADH + H+ (R00713, EC 1.2.1.16). Catalysed by succinate-semialdehyde dehydrogenase / glutarate-semialdehyde dehydrogenase: CIT40_31365.
* Succinate semialdehyde => Succinate. Succinate semialdehyde + NADP+ + H2O <=> Succinate + NADPH + H+ (R00714, EC 1.2.1.16, 1.2.1.79). Catalysed by succinate-semialdehyde dehydrogenase / glutarate-semialdehyde dehydrogenase: CIT40_31365.
* 6-Hydroxynicotinate => 6-Oxo-1,4,5,6-tetrahydronicotinate. 6-Hydroxynicotinate + Reduced ferredoxin <=> 6-Oxo-1,4,5,6-tetrahydronicotinate + Oxidized ferredoxin (R03164, EC 1.3.7.1). Catalysed by 6-hydroxynicotinate reductase: CIT40_11910.
* 6-Oxo-1,4,5,6-tetrahydronicotinate => 2-Formylglutarate. 6-Oxo-1,4,5,6-tetrahydronicotinate + 2 H2O <=> 2-Formylglutarate + Ammonia (R07984, EC 3.5.2.18). Catalysed by enamidase: CIT40_11960.
* Nicotinate D-ribonucleotide <=> Nicotinate. Nicotinate D-ribonucleotide + Diphosphate + ADP + Orthophosphate <=> Nicotinate + 5-Phospho-alpha-D-ribose 1-diphosphate + ATP + H2O + H+ (R01724, EC 6.3.4.21). Catalysed by nicotinate phosphoribosyltransferase: pncB (CIT40_05915).
* Nicotinate D-ribonucleotide => Nicotinate D-ribonucleoside. Nicotinate D-ribonucleotide + H2O <=> Nicotinate D-ribonucleoside + Orthophosphate (R03346, EC 3.1.3.5). Catalysed by 5'-nucleotidase: CIT40_07845; 5'/3'-nucleotidase: surE (CIT40_16210).
* Deamino-NAD+ => Nicotinate D-ribonucleotide. Deamino-NAD+ + H2O <=> AMP + Nicotinate D-ribonucleotide (R03004, EC 3.6.1.22, 3.6.1.9). Catalysed by NAD+ diphosphatase: nudC (CIT40_29585); nucleoside triphosphate diphosphatase: mazG (CIT40_15140).
* Nicotinamide => Nicotinate. Nicotinamide + H2O <=> Nicotinate + Ammonia (R01268, EC 3.5.1.19). Catalysed by nicotinamidase/pyrazinamidase: pncA (CIT40_15500), pncA (CIT40_32060).
* NAD+ => Nicotinamide D-ribonucleotide. NAD+ + H2O <=> AMP + Nicotinamide D-ribonucleotide (R00103, EC 3.6.1.22, 3.6.1.9). Catalysed by NAD+ diphosphatase: nudC; nucleoside triphosphate diphosphatase: mazG.
* Nicotinamide D-ribonucleotide <=> NAD+. ATP + Nicotinamide D-ribonucleotide <=> Diphosphate + NAD+ (R00137, EC 2.7.7.18). Catalysed by nicotinate-nucleotide adenylyltransferase: CIT40_00265.
* NAD+ => NADP+. ATP + NAD+ <=> ADP + NADP+ (R00104, EC 2.7.1.23). Catalysed by NAD+ kinase: CIT40_19550.
* NAD+ => Nicotinamide. NAD+ + Histone N6-acetyl-L-lysine + H2O <=> Nicotinamide + Histone-L-lysine + O-Acetyl-ADP-ribose + H+ (R10633, EC 2.3.1.286). Catalysed by NAD-dependent protein deacetylase/lipoamidase: CIT40_14665.
* NAD+ => Nicotinamide. NAD+ + Protein N6-acetyl-L-lysine + H2O <=> Nicotinamide + Protein lysine + O-Acetyl-ADP-ribose + H+ (R10634, EC 2.3.1.286). Catalysed by NAD-dependent protein deacetylase/lipoamidase: CIT40_14665.
* NAD+ <=> NADP+. NADPH + NAD+ + H+ <=> NADP+ + NADH + H+ (R13176, EC 7.1.1.1). Catalysed by proton-translocating NAD(P)+ transhydrogenase subunit alpha: CIT40_26900, CIT40_26905; proton-translocating NAD(P)+ transhydrogenase subunit beta: CIT40_26895.
* Nicotinamide D-ribonucleotide => Nicotinate D-ribonucleotide. Nicotinamide D-ribonucleotide + H2O <=> Nicotinate D-ribonucleotide + Ammonia (R02322, EC 3.5.1.42). Catalysed by nicotinamide-nucleotide amidase: CIT40_15095, CIT40_28480.
* Nicotinamide D-ribonucleotide => Nicotinamide-beta-riboside. Nicotinamide D-ribonucleotide + H2O <=> Nicotinamide-beta-riboside + Orthophosphate (R02323, EC 3.1.3.5). Catalysed by 5'-nucleotidase: CIT40_07845; 5'/3'-nucleotidase: surE.

## Modules complete in this genome
* NAD biosynthesis, aspartate => quinolinate => NAD (M00115)
